# Cell cycle organisation > mitosis and meiosis > meiotic recombination > meiotic double strand break initiation > meiotic topoisomerase-VI complex > accessory component RHL1

Organism: Actinidia chinensis
Source: MapMan bin assignment (PLAZA 5.0)

Genes assigned to this bin (1):
- Actinidia34682

Identifier: 13.3.5.2.1.4
Parent bin: Cell cycle organisation > mitosis and meiosis > meiotic recombination > meiotic double strand break initiation > meiotic topoisomerase-VI complex
